L-methionine biosynthesis via salvage pathway in Helcococcus ovis

Class: Amino-acid biosynthesis. Proteins placed by automatic annotation (unreviewed entries).

Other members. Genes: EQF91_00360 (A0A4R9C3U4)
